UMP biosynthesis via de novo pathway in Paenalicyclobacillus ferrooxydans

Class: Pyrimidine metabolism. Proteins placed by automatic annotation (unreviewed entries).

Sub-pathway: (S)-dihydroorotate from bicarbonate
Step 1 of 3: carbamoyl-phosphate synthase (glutamine-hydrolyzing) (EC 6.3.5.5); glutaminase (EC 3.5.1.2). Genes: carA (AN477_02990, A0A0P9D7P4)
  hydrogencarbonate + L-glutamine + 2 ATP + H2O = carbamoyl phosphate + L-glutamate + 2 ADP + phosphate + 2 H(+) [RHEA:18633]
  L-glutamine + H2O = L-glutamate + NH4(+) [RHEA:15889]
Step 1 of 3: carbamoyl-phosphate synthase (glutamine-hydrolyzing) (EC 6.3.5.5); carbamoyl-phosphate synthase (ammonia) (EC 6.3.4.16). Genes: carB (AN477_02995, A0A0N8PPU9)
  hydrogencarbonate + L-glutamine + 2 ATP + H2O = carbamoyl phosphate + L-glutamate + 2 ADP + phosphate + 2 H(+) [RHEA:18633]
  hydrogencarbonate + NH4(+) + 2 ATP = carbamoyl phosphate + 2 ADP + phosphate + 2 H(+) [RHEA:18029]
Step 2 of 3: aspartate carbamoyltransferase (EC 2.1.3.2). Genes: AN477_02980 (A0A0P9CIA4)
  carbamoyl phosphate + L-aspartate = N-carbamoyl-L-aspartate + phosphate + H(+) [RHEA:20013]
Step 3 of 3: dihydroorotase (EC 3.5.2.3). Genes: pyrC (AN477_02985, A0A0P9CHY9)
  (S)-dihydroorotate + H2O = N-carbamoyl-L-aspartate + H(+) [RHEA:24296]

Sub-pathway: orotate from (S)-dihydroorotate (quinone route)
Step 1 of 1: dihydroorotate dehydrogenase (quinone) (EC 1.3.5.2); dihydroorotate dehydrogenase (NAD(+)) (EC 1.3.1.14). Genes: pyrD (AN477_11280, A0A0P9CV78)
  (S)-dihydroorotate + a quinone = orotate + a quinol [RHEA:30187]
  (S)-dihydroorotate + NAD(+) = orotate + NADH + H(+) [RHEA:13513]

Sub-pathway: UMP from orotate
Step 1 of 2: orotate phosphoribosyltransferase (EC 2.4.2.10). Genes: pyrE (AN477_03005, A0A0P9GVV2)
  orotidine 5'-phosphate + diphosphate = orotate + 5-phospho-alpha-D-ribose 1-diphosphate [RHEA:10380]
Step 2 of 2: orotidine-5'-phosphate decarboxylase (EC 4.1.1.23). Genes: pyrF (AN477_03000, A0A0P9D7Z0)
  orotidine 5'-phosphate + H(+) = UMP + CO2 [RHEA:11596]
